Selenocysteinyl-tRNA(Sec) biosynthesis in Companilactobacillus bobalius DSM 19674

Class: Aminoacyl-tRNA biosynthesis. Proteins placed by automatic annotation (unreviewed entries).

Sub-pathway: L-seryl-tRNA(Sec) from L-serine and tRNA(Sec)
Step 1 of 1: serine--tRNA ligase (EC 6.1.1.11). Genes: serS (FC78_GL002510, A0A0R1KG84)
  tRNA(Ser) + L-serine + ATP = L-seryl-tRNA(Ser) + AMP + diphosphate + H(+) [RHEA:12292]
  tRNA(Sec) + L-serine + ATP = L-seryl-tRNA(Sec) + AMP + diphosphate + H(+) [RHEA:42580]
